Pathway: Homologous recombination - Penaeus vannamei (Pacific white shrimp)
KEGG pathway pvm03440
Organism: Penaeus vannamei (Pacific white shrimp) (Eukaryotes > Animals > other Arthropods > Crustaceans)
Genes are placed on KEGG's reference pathway by orthology. The organism may not use every step.
Class: Genetic Information Processing > Replication and repair

[Interactions and regulation (reference wiring, genes placed by orthology)]
  tefu phosphorylates 113802497 [BRCA1].
  113802497 [BRCA1] binds 113819229 [BRIP1] and 113828142 [BARD1].
  113819229 [BRIP1] binds mus101.
  rad50 binds mre11.
  113826418 [BABAM] binds 113808271 [BRE] and 113828337 [BRCC3].

[Genes]
  mtSSB (113815267): single-stranded DNA-binding protein, mitochondrial [K03111]
  rad50 (113815953): DNA repair protein RAD50.L isoform X1 [K10866; EC 3.6.-.-]
  mre11 (113818231): double-strand break repair protein MRE11 [K10865]
  tefu (113807048): serine-protein kinase ATM isoform X1 [K04728; EC 2.7.11.1]
  113802497: serine-rich adhesin for platelets isoform X1 [K10605; EC 2.3.2.27]
  113828142: BRCA1-associated RING domain protein 1 [K10683]
  113819229: Fanconi anemia group J protein homolog isoform X1 [K15362; EC 5.6.2.3]
  mus101 (113828616): DNA topoisomerase 2-binding protein 1 isoform X1 [K10728]
  113826418: BRISC and BRCA1-A complex member 1 [K20776]
  113808271: BRISC and BRCA1-A complex member 2 [K12173]
  113828337: lys-63-specific deubiquitinase BRCC36 isoform X2 [K11864; EC 3.4.19.-]
  RPA1 (113827271): replication protein A 70 kDa DNA-binding subunit isoform X1 [K07466]
  RPA2 (113823431): replication protein A 32 kDa subunit [K10739]
  113804775: replication protein A 14 kDa subunit [K10740]
  spn-A (113814891): DNA repair protein RAD51 homolog A [K04482]
  138864541: uncharacterized protein [K10873]
  113813156: DNA repair protein RAD51 homolog 2 [K10869]
  113812613: DNA repair protein RAD51 homolog 3 [K10870]
  113828358: DNA repair protein RAD51 homolog 4 [K10871]
  Xrcc2 (113817025): DNA repair protein XRCC2 [K10879]
  113810396: DNA repair protein XRCC3 [K10880]
  okr (113810275): DNA repair and recombination protein RAD54-like [K10875; EC 5.6.2.-]
  113812022: DNA repair and recombination protein RAD54B isoform X1 [K10877; EC 5.6.2.-]
  PolD1 (113812937): DNA polymerase delta catalytic subunit isoform X1 [K02327; EC 2.7.7.7]
  PolD2 (113819157): DNA polymerase delta subunit 2 [K02328]
  113821183: DNA polymerase delta subunit 3 isoform X1 [K03504]
  Blm (113830626): recQ-like DNA helicase Blm isoform X4 [K10901; EC 5.6.2.4]
  113807124: DNA topoisomerase 3-alpha [K03165; EC 5.6.2.1]
  Top3beta (113816028): DNA topoisomerase 3-beta-1 [K03165; EC 5.6.2.1]
  113809665: crossover junction endonuclease MUS81 isoform X1 [K08991; EC 3.1.22.-]
  mms4 (113816501): crossover junction endonuclease EME1 [K10882; EC 3.1.22.-]
